Pathway: Rap1 signaling pathway - Mustela putorius furo (domestic ferret)
KEGG pathway mpuf04015
Organism: Mustela putorius furo (domestic ferret) (Eukaryotes > Animals > Mammals > Carnivora)
The steps and any description are KEGG's general ones. This genome's genes are matched to them by orthology.
Class: Environmental Information Processing > Signal transduction

Interactions and regulation (reference wiring, genes placed by orthology):
- Key: -> activation, -| inhibition, => induced expression, =| repressed expression, --- binding, -+- dissociation, ..> indirect effect, -/- lost interaction, ... state change.
- DRD2/CNR1 -> GNAI1 group (GNAI1, GNAI2, GNAI3, GNAO1)
- Calcium cation --- CALM3 group (CALM3, CALML4, CALM2, CALML6, CALM1, 101681170 [CALM], 101681446 [CALM])
- CALM3 group -> ADCY1 group (ADCY1, ADCY2, ADCY3, ADCY4, ADCY5, ADCY6, ADCY7, ADCY8, ADCY9)
- ADCY1 group -> 3',5'-Cyclic AMP
- 3',5'-Cyclic AMP -> RAPGEF3/RAPGEF4
- RAPGEF3/RAPGEF4 -> RAP1A/RAP1B
- MRAS -| RAPGEF5
- RAPGEF5 -> RAP1A/RAP1B
- GDP --- RAP1A/RAP1B
- DOCK4 -> RAP1A/RAP1B
- RAP1GAP -> RAP1A/RAP1B
- RAP1A/RAP1B -> APBB1IP; ARAP3; the complex of SRC + FARP2; the complex of VAV1/VAV3/VAV2 + TIAM1; AFDN; KRIT1; RGS14; RASSF5; PRKD3/PRKD2/PRKD1; BRAF; MAP2K3/MAP2K6; PIK3CD group (PIK3CD, PIK3CB, PIK3CA, PIK3R2, PIK3R3, PIK3R1); PLCE1
- RAP1A/RAP1B -| ID1; RALGDS
- RALGDS -> RALA/RALB; RAC1/RAC2/RAC3
- ID1 -| THBS1
- ARAP3 -> RHOA
- RHOA -> ACTG1/ACTB
- APBB1IP -> TLN1/TLN2; PFN1 group (PFN1, PFN2, PFN3, PFN4); VASP/ENAH/EVL
- TLN1/TLN2 -> ITGA2B/ITGB3
- VASP/ENAH/EVL -> ACTG1/ACTB
- PFN1 group -> ACTG1/ACTB
- the complex of SRC + FARP2 -> CDC42
- CDC42 -> ACTG1/ACTB; the complex of PRKCZ/PRKCI/106007415 [PRKCZ] + PARD6B/PARD6A + PARD3
- RASSF5 -> ITGAL group (ITGAL, ITGAM, ITGB2, ITGB1)
- RGS14 -> ITGAL group
- KRIT1 -> CTNNB1
- CTNNB1 -> CDH1/101680359 [CDH1]
- AFDN -> CTNND1
- AFDN -| SIPA1
- SIPA1 -> RAP1A/RAP1B
- CTNND1 -> CDH1/101680359 [CDH1]
- the complex of VAV1/VAV3/VAV2 + TIAM1 -> RAC1/RAC2/RAC3
- RAC1/RAC2/RAC3 -> the complex of PRKCZ/PRKCI/106007415 [PRKCZ] + PARD6B/PARD6A + PARD3
- PIK3CD group -> AKT1/AKT3/AKT2
- MAP2K3/MAP2K6 -> MAPK14 group (MAPK14, MAPK13, MAPK12, MAPK11)
- BRAF -> MAP2K1/MAP2K2
- MAP2K1/MAP2K2 -> MAPK1/MAPK3 (phosphorylation)
- PRKD3/PRKD2/PRKD1 -> ITGAL group
- F2R group (F2R, F2RL3, P2RY1, LPAR1, LPAR2, LPAR3, LPAR4, LPAR5, ADORA2A, ADORA2B) -> GNAS/106003427 [GNAS]; GNAQ
- GNAQ -> PLCB2 group (PLCB2, PLCB1, PLCB4, PLCB3)
- PLCB2 group -> Diacylglycerol; Calcium cation
- Calcium cation -> RASGRP2
- RASGRP2 -> RAP1A/RAP1B
- Diacylglycerol -> RASGRP3
- RASGRP3 -> RAP1A/RAP1B
- GNAS/106003427 [GNAS] -> ADCY1 group
- SIPA1L1 -> RAP1A/RAP1B
- SIPA1L2 -> RAP1A/RAP1B
- EGF group (EGF, FGF1, FGF2, FGF20, FGF18, FGF16, FGF4, FGF3, FGF9, FGF5, FGF10, FGF17, FGF6, FGF22, FGF7, FGF8, FGF19, FGF21, FGF23, NGF, INS, IGF1, PDGFA, PDGFB, PDGFD, PDGFC, CSF1, KITLG, VEGFA, VEGFB, PGF, VEGFC, VEGFD, HGF, ANGPT1, ANGPT2, ANGPT4, EFNA5, EFNA3, EFNA4, EFNA1) -> EGFR group (EGFR, FGFR1, FGFR2, FGFR3, FGFR4, NGFR, INSR, IGF1R, PDGFRA, PDGFRB, CSF1R, KIT, FLT1, FLT4, KDR, MET, TEK, EPHA2)
- EGFR group -> PLCB2 group; CRKL/CRK
- CRKL/CRK -> RAPGEF1
- RAPGEF1 -> RAP1A/RAP1B
- CDH1/101680359 [CDH1] -> RAPGEF1
- BCAR1 -> CRKL/CRK
- 101690739 [TRAV]/101686008 [TRBV] -> LAT
- LAT -> the complex of LCP2 + FYB1 + SKAP1
- CTNNB1 -> MAGI1/MAGI2/MAGI3
- MAGI1/MAGI2/MAGI3 -> RAPGEF2/RAPGEF6
- RAPGEF2/RAPGEF6 -> RAP1A/RAP1B
- PLCG1 -> Diacylglycerol; Calcium cation
- Diacylglycerol -> PRKCA/PRKCB/PRKCG
- PRKCA/PRKCB/PRKCG -> PRKD3/PRKD2/PRKD1
- PRKD3/PRKD2/PRKD1 -> RAP1A/RAP1B
- the complex of LCP2 + SKAP1 -> RAP1A/RAP1B
- GTP --- RAP1A/RAP1B
- HRAS group (HRAS, KRAS, NRAS, RRAS) -> BRAF; RAF1; PLCE1
- HRAS group --- GTP
- RAF1 -> MAP2K1/MAP2K2

Genes:
- PIK3CD (101676567): phosphatidylinositol 4,5-bisphosphate 3-kinase catalytic subunit delta isoform isoform X1 [K00922; EC 2.7.1.153]
- PIK3CB (101681650): phosphatidylinositol 4,5-bisphosphate 3-kinase catalytic subunit beta isoform isoform X1 [K00922; EC 2.7.1.153]
- PIK3CA (101684443): phosphatidylinositol 4,5-bisphosphate 3-kinase catalytic subunit alpha isoform [K00922; EC 2.7.1.153]
- PLCG1 (101685356): 1-phosphatidylinositol 4,5-bisphosphate phosphodiesterase gamma-1 isoform X1 [K01116; EC 3.1.4.11]
- CTNNB1 (101689502): catenin beta-1 [K02105]
- CALM3 (101674862): calmodulin [K02183]
- CALML4 (101674924): LOW QUALITY PROTEIN: calmodulin-like protein 4 [K02183]
- 101681170: calmodulin-like [K02183]
- 101681446: calmodulin-like protein 3 [K02183]
- CALM2 (101683659): calmodulin [K02183]
- CALML6 (101688912): calmodulin-like protein 6 isoform X1 [K02183]
- CALM1 (101691254): calmodulin [K02183]
- NGF (101694006): beta-nerve growth factor [K02582]
- NGFR (101680416): tumor necrosis factor receptor superfamily member 16 [K02583]
- PIK3R2 (101680399): phosphatidylinositol 3-kinase regulatory subunit beta [K02649]
- PIK3R3 (101683594): phosphoinositide-3-kinase regulatory subunit alpha/beta/delta [K02649]
- PIK3R1 (101683710): phosphatidylinositol 3-kinase regulatory subunit alpha isoform X1 [K02649]
- PRKCA (101679339): protein kinase C alpha type isoform X1 [K02677; EC 2.7.11.13]
- HRAS (101681355): GTPase HRas isoform X1 [K02833]
- F2R (101690321): proteinase-activated receptor 1 [K03914]
- DRD2 (101676483): dopamine receptor D2 [K04145]
- F2RL3 (101680605): proteinase-activated receptor 4 isoform X1 [K04236]
- PARD3 (101687218): partitioning defective 3 homolog isoform X1 [K04237]
- ADORA2A (101678612): adenosine receptor A2a [K04266]
- ADORA2B (101680379): adenosine receptor A2b [K04267]
- P2RY1 (101693563): P2Y purinoceptor 1 [K04270]
- LPAR4 (101693934): lysophosphatidic acid receptor 4 [K04275]
- CNR1 (101691466): cannabinoid receptor 1 [K04277]
- LPAR1 (101670591): lysophosphatidic acid receptor 1 [K04289]
- LPAR2 (101677319): lysophosphatidic acid receptor 2 [K04291]
- LPAR3 (101685880): lysophosphatidic acid receptor 3 [K04294]
- RAPGEF4 (101683321): Rap guanine nucleotide exchange factor 4 [K04351]
- RAP1A (101684587): ras-related protein Rap-1A [K04353]
- EGF (101682951): LOW QUALITY PROTEIN: pro-epidermal growth factor [K04357]
- FGF20 (101671736): fibroblast growth factor 20 [K04358]
- FGF18 (101672634): fibroblast growth factor 18 [K04358]
- FGF16 (101673953): fibroblast growth factor 16 [K04358]
- FGF4 (101675530): fibroblast growth factor 4 [K04358]
- FGF3 (101675837): fibroblast growth factor 3 [K04358]
- FGF9 (101675997): fibroblast growth factor 9 [K04358]
- FGF5 (101680871): fibroblast growth factor 5 [K04358]
- FGF10 (101681080): fibroblast growth factor 10 [K04358]
- FGF17 (101682419): fibroblast growth factor 17 isoform X1 [K04358]
- FGF6 (101683168): fibroblast growth factor 6 [K04358]
- FGF22 (101689712): fibroblast growth factor 22 isoform X2 [K04358]
- FGF7 (101690825): fibroblast growth factor 7 isoform X1 [K04358]
- FGF8 (101693913): fibroblast growth factor 8 [K04358]
- PDGFA (101684232): platelet-derived growth factor subunit A isoform X1 [K04359]
- EGFR (101685824): epidermal growth factor receptor [K04361; EC 2.7.10.1]
- FGFR1 (101691149): fibroblast growth factor receptor 1 isoform X1 [K04362; EC 2.7.10.1]
- PDGFRA (101684479): platelet-derived growth factor receptor alpha [K04363; EC 2.7.10.1]
- BRAF (101671970): serine/threonine-protein kinase B-raf isoform X1 [K04365; EC 2.7.11.1]
- RAF1 (101690482): RAF proto-oncogene serine/threonine-protein kinase isoform X1 [K04366; EC 2.7.11.1]
- MAP2K1 (101680975): dual specificity mitogen-activated protein kinase kinase 1 isoform X1 [K04368; EC 2.7.12.2]
- MAP2K2 (101678743): dual specificity mitogen-activated protein kinase kinase 2 [K04369; EC 2.7.12.2]
- MAPK1 (101671073): mitogen-activated protein kinase 1 [K04371; EC 2.7.11.24]
- MAPK3 (101679748): mitogen-activated protein kinase 3 [K04371; EC 2.7.11.24]
- RAC1 (101693834): ras-related C3 botulinum toxin substrate 1 isoform X1 [K04392]
- CDC42 (101687739): cell division control protein 42 homolog isoform X1 [K04393]
- MAP2K3 (101679855): dual specificity mitogen-activated protein kinase kinase 3 [K04432; EC 2.7.12.2]
- MAP2K6 (101670597): dual specificity mitogen-activated protein kinase kinase 6 isoform X1 [K04433; EC 2.7.12.2]
- CRKL (101678913): crk-like protein [K04438]
- CRK (101683736): adapter molecule crk isoform X1 [K04438]
- MAPK14 (101684009): mitogen-activated protein kinase 14 isoform X1 [K04441; EC 2.7.11.24]
- MAPK13 (101684873): mitogen-activated protein kinase 13 isoform X1 [K04441; EC 2.7.11.24]
- MAPK12 (101686271): mitogen-activated protein kinase 12 [K04441; EC 2.7.11.24]
- MAPK11 (101692143): mitogen-activated protein kinase 11 isoform X1 [K04441; EC 2.7.11.24]
- AKT1 (101676895): RAC-alpha serine/threonine-protein kinase [K04456; EC 2.7.11.1]
- AKT3 (101679776): RAC-gamma serine/threonine-protein kinase isoform X1 [K04456; EC 2.7.11.1]
- AKT2 (101687324): RAC-beta serine/threonine-protein kinase isoform X1 [K04456; EC 2.7.11.1]
- RHOA (101679891): transforming protein RhoA [K04513]
- INS (101684928): insulin [K04526]
- INSR (101677072): insulin receptor isoform X2 [K04527; EC 2.7.10.1]
- GNAO1 (101677157): guanine nucleotide-binding protein G(o) subunit alpha isoform X1 [K04534]
- GNAI1 (101674354): guanine nucleotide-binding protein G(i) subunit alpha-1 isoform X1 [K04630]
- GNAI2 (101687914): guanine nucleotide-binding protein G(i) subunit alpha-2 [K04630]
- GNAI3 (101691741): guanine nucleotide-binding protein G(k) subunit alpha [K04630]
- GNAS (101694142): guanine nucleotide-binding protein G(s) subunit alpha [K04632]
- 106003427: guanine nucleotide-binding protein G(s) subunit alpha [K04632]
- GNAQ (101674115): guanine nucleotide-binding protein G(q) subunit alpha isoform X1 [K04634]
- ID1 (101676768): DNA-binding protein inhibitor ID-1 [K04680]
- IGF1R (101681935): insulin-like growth factor 1 receptor [K05087; EC 2.7.10.1]
- PDGFRB (101684361): platelet-derived growth factor receptor beta isoform X1 [K05089; EC 2.7.10.1]
- CSF1R (101685539): macrophage colony-stimulating factor 1 receptor [K05090; EC 2.7.10.1]
- KIT (101685038): mast/stem cell growth factor receptor Kit isoform X1 [K05091; EC 2.7.10.1]
- FGFR2 (101683248): fibroblast growth factor receptor 2 isoform X1 [K05093; EC 2.7.10.1]
- FGFR3 (101691659): fibroblast growth factor receptor 3 isoform X10 [K05094; EC 2.7.10.1]
- FGFR4 (101692938): fibroblast growth factor receptor 4 [K05095; EC 2.7.10.1]
- FLT1 (101689297): vascular endothelial growth factor receptor 1 [K05096; EC 2.7.10.1]
- FLT4 (101674061): vascular endothelial growth factor receptor 3 isoform X8 [K05097; EC 2.7.10.1]
- KDR (101676197): vascular endothelial growth factor receptor 2 isoform X2 [K05098; EC 2.7.10.1]
- MET (101675655): hepatocyte growth factor receptor isoform X1 [K05099; EC 2.7.10.1]
- EPHA2 (101675450): ephrin type-A receptor 2 [K05103; EC 2.7.10.1]
- TEK (101690484): angiopoietin-1 receptor isoform X1 [K05121; EC 2.7.10.1]
- GRIN1 (101683487): glutamate receptor ionotropic, NMDA 1 isoform X1 [K05208]
- GRIN2A (101672107): glutamate receptor ionotropic, NMDA 2A isoform X1 [K05209]
- GRIN2B (101683074): glutamate receptor ionotropic, NMDA 2B [K05210]
- VEGFA (101675945): vascular endothelial growth factor A [K05448]
- VEGFC (101671328): vascular endothelial growth factor C [K05449]
- VEGFD (101672160): vascular endothelial growth factor D [K05449]
- PDGFD (101686980): platelet-derived growth factor D isoform X1 [K05450]
- PDGFC (101693911): platelet-derived growth factor C isoform X1 [K05450]
- CSF1 (101686911): macrophage colony-stimulating factor 1 [K05453]
- IGF1 (101680922): insulin-like growth factor I isoform X1 [K05459]
- HGF (101677610): hepatocyte growth factor isoform X1 [K05460]
- KITLG (101689191): kit ligand isoform X1 [K05461]
- EFNA5 (101678870): ephrin-A5 isoform X1 [K05462]
- EFNA3 (101689137): ephrin-A3 [K05462]
- EFNA4 (101689415): ephrin-A4 [K05462]
- EFNA1 (106004293): ephrin-A1 [K05462]
- ANGPT1 (101676775): angiopoietin-1 isoform X1 [K05465]
- ANGPT2 (101686414): angiopoietin-2 isoform X1 [K05466]
- ANGPT4 (101687666): angiopoietin-4 isoform X1 [K05467]
- MAGI2 (101688117): atrophin-1 interacting protein 1 [K05629]
- MAGI1 (101673318): atrophin-1 interacting protein 3 (BAI1-associated protein 1) [K05631]
- 101680359: cadherin-1-like isoform X1 [K05689]
- CDH1 (101682346): cadherin-1 [K05689]
- CTNND1 (101691593): catenin delta-1 isoform X1 [K05690]
- ACTG1 (101679540): actin, cytoplasmic 2 [K05692]
- ACTB (101686268): actin, cytoplasmic 1 [K05692]
- AFDN (101688441): afadin isoform X11 [K05702]
- SRC (106003305): proto-oncogene tyrosine-protein kinase Src isoform X1 [K05704; EC 2.7.10.2]
- ITGAL (101689018): integrin alpha-L isoform X1 [K05718]
- ITGB1 (101685180): integrin beta-1 isoform X1 [K05719]
- BCAR1 (101691130): breast cancer anti-estrogen resistance protein 1 isoform X1 [K05726]
- VAV1 (101673926): proto-oncogene vav isoform X1 [K05730]
- VAV3 (101686744): guanine nucleotide exchange factor VAV3 isoform X1 [K05730]
- VAV2 (101689143): guanine nucleotide exchange factor VAV2 isoform X3 [K05730]
- TIAM1 (101693463): T-lymphoma invasion and metastasis-inducing protein 1 isoform X1 [K05731]
- ENAH (101681946): protein enabled homolog isoform X1 [K05746]
- PFN1 (101671559): profilin-1 [K05759]
- PFN2 (101677962): profilin-2 isoform X1 [K05759]
- PFN3 (101687256): profilin-3 [K05759]
- PFN4 (101690515): profilin-4 [K05759]
- PLCB2 (101673753): 1-phosphatidylinositol 4,5-bisphosphate phosphodiesterase beta-2 isoform X1 [K05858; EC 3.1.4.11]
- PLCB1 (101678347): 1-phosphatidylinositol 4,5-bisphosphate phosphodiesterase beta-1 isoform X2 [K05858; EC 3.1.4.11]
- PLCB4 (101679345): 1-phosphatidylinositol 4,5-bisphosphate phosphodiesterase beta-4 isoform X1 [K05858; EC 3.1.4.11]
- PLCB3 (101687768): 1-phosphatidylinositol 4,5-bisphosphate phosphodiesterase beta-3 [K05858; EC 3.1.4.11]
- PLCE1 (101689486): 1-phosphatidylinositol 4,5-bisphosphate phosphodiesterase epsilon-1 isoform X2 [K05860; EC 3.1.4.11]
- PRKCI (101692053): protein kinase C iota type [K06069; EC 2.7.11.13]
- PRKD3 (101671282): serine/threonine-protein kinase D3 isoform X2 [K06070; EC 2.7.11.13]
- PRKD2 (101673635): serine/threonine-protein kinase D2 isoform X1 [K06070; EC 2.7.11.13]
- PRKD1 (101689311): serine/threonine-protein kinase D1 [K06070; EC 2.7.11.13]
- FARP2 (101681663): FERM, RhoGEF and pleckstrin domain-containing protein 2 isoform X1 [K06082]
- PARD6B (101676961): partitioning defective 6 homolog beta isoform X1 [K06093]
- PARD6A (101684092): partitioning defective 6 homolog alpha isoform X1 [K06093]
- MAGI3 (101672681): membrane-associated guanylate kinase-related [K06112]
- TLN1 (101682257): talin-1 isoform X2 [K06271]
- TLN2 (101689432): talin-2 isoform X1 [K06271]
- VASP (101690142): vasodilator-stimulated phosphoprotein isoform X2 [K06274]
- RAPGEF1 (101682299): rap guanine nucleotide exchange factor 1 isoform X1 [K06277]
- ITGAM (101674995): integrin alpha-M [K06461]
- ITGB2 (101690974): integrin beta-2 [K06464]
- ITGA2B (101678224): integrin alpha-IIb isoform X2 [K06476]
- ITGB3 (101683751): integrin beta-3 [K06493]
- LCP2 (101684070): lymphocyte cytosolic protein 2 [K07361]
- LAT (101691753): linker for activation of T-cells family member 1 [K07362]
- KRAS (101681333): GTPase KRas isoform X3 [K07827]
- NRAS (101683038): GTPase NRas [K07828]
- RRAS (101669888): ras-related protein R-Ras [K07829]
- MRAS (101686122): ras-related protein M-Ras [K07831]
- RALA (101677806): ras-related protein Ral-A [K07834]
- RALB (101692174): ras-related protein Ral-B [K07835]
- RAP1B (101691404): ras-related protein Rap-1b [K07836]
- RAC2 (101676559): ras-related C3 botulinum toxin substrate 2 [K07860]
- RAC3 (101688258): ras-related C3 botulinum toxin substrate 3 [K07861]
- SIPA1 (101679533): signal-induced proliferation-associated gene 1 [K08013]
- RAPGEF3 (101682435): Rap guanine nucleotide exchange factor 3 [K08014]
- RASSF5 (101690092): ras association domain-containing protein 5 isoform X3 [K08015]
- RAPGEF2 (101684904): rap guanine nucleotide exchange factor 2 isoform X1 [K08018]
- RAPGEF5 (101672197): Rap guanine nucleotide exchange factor 5 [K08019]
- RAPGEF6 (101671556): Rap guanine nucleotide exchange factor 6 [K08020]
- ADCY1 (101676834): adenylate cyclase type 1 isoform X1 [K08041; EC 4.6.1.1]
- ADCY2 (101674868): LOW QUALITY PROTEIN: adenylate cyclase type 2 [K08042; EC 4.6.1.1]
- ADCY3 (101671296): adenylate cyclase type 3 isoform X1 [K08043; EC 4.6.1.1]
- ADCY4 (101676211): adenylate cyclase type 4 isoform X1 [K08044; EC 4.6.1.1]
- ADCY5 (101673819): adenylate cyclase type 5 [K08045; EC 4.6.1.1]
- ADCY6 (101676713): adenylate cyclase type 6 [K08046; EC 4.6.1.1]
- ADCY7 (101684190): adenylate cyclase type 7 isoform X1 [K08047; EC 4.6.1.1]
- ADCY8 (101693988): adenylate cyclase type 8 isoform X1 [K08048; EC 4.6.1.1]
- ADCY9 (101680942): adenylate cyclase type 9 [K08049; EC 4.6.1.1]
- LPAR5 (101691181): lysophosphatidic acid receptor 5 [K08390]
- RALGDS (101672726): ral guanine nucleotide dissociation stimulator isoform X2 [K08732]
- 101690739: T cell receptor alpha chain V region [K10784]
- 101686008: T-cell receptor beta chain V region [K10785]
- RASGRP2 (101678429): RAS guanyl-releasing protein 2 isoform X1 [K12361]
- RASGRP3 (101690986): ras guanyl-releasing protein 3 isoform X1 [K12362]
- ARAP3 (101673908): Arf-GAP with Rho-GAP domain, ANK repeat and PH domain-containing protein 3 [K12490]
- THBS1 (101694197): thrombospondin-1 [K16857]
- VEGFB (101691743): vascular endothelial growth factor B isoform X1 [K16858]
- PGF (101689165): placenta growth factor isoform X1 [K16859]
- PDGFB (101676758): platelet-derived growth factor subunit B isoform X1 [K17386]
- DOCK4 (101685036): dedicator of cytokinesis protein 4 isoform X1 [K17697]
- FYB1 (101672828): FYN binding protein [K17698]
- SKAP1 (101693057): src kinase associated phosphoprotein 1 [K17699]
- RAP1GAP (101691907): RAP1 GTPase activating protein 1 [K17700]
- SIPA1L1 (101688374): signal-induced proliferation-associated 1 like protein 1 [K17701]
- SIPA1L2 (101682374): signal-induced proliferation-associated 1 like protein 2 [K17702]
- SIPA1L3 (101691954): signal-induced proliferation-associated 1 like protein 3 [K17703]
- APBB1IP (101690745): amyloid beta A4 precursor protein-binding family B member 1-interacting protein [K17704]
- KRIT1 (101672422): krev interaction trapped protein 1 [K17705]
- RGS14 (101688586): regulator of G-protein signaling 14 [K17706]
- FGF1 (101689861): fibroblast growth factor 1 [K18496]
- FGF2 (101671799): fibroblast growth factor 2 isoform X2 [K18497]
- PRKCZ (101687953): protein kinase C zeta type isoform X1 [K18952; EC 2.7.11.13]
- 106007415: protein kinase C zeta type-like isoform X1 [K18952; EC 2.7.11.13]
- PRKCB (101680372): protein kinase C beta type isoform X1 [K19662; EC 2.7.11.13]
- PRKCG (101671536): protein kinase C gamma type [K19663; EC 2.7.11.13]
- FGF23 (101683475): fibroblast growth factor 23 [K22428]
- FGF21 (101693424): fibroblast growth factor 21 [K22429]
- FGF19 (101671349): fibroblast growth factor 19 [K22603]
- EVL (101678246): Ena/VASP-like protein [K23487]
